Aromatic Compound degradation in Corynebacterium freneyi DNF00450
Subsystem of EMBL GEMs Corynebacterium freneyi DNF00450, a genome-scale metabolic model of Corynebacterium freneyi DNF00450. It holds 5 reactions and 1 gene.
The model file names no subsystems; reactions are grouped by the subsystem or pathway that their identifiers have in BiGG, VMH, KEGG or MetaCyc, so a group may be only a fragment of its pathway.

1. Benzoate CoA ligase, EC 6.2.1.25
   ATP + Coenzyme A + 4 H+ + Benzoate => AMP + Diphosphate + Benzoyl-CoA  (cytosol)

2. Benzoylsuccinyl-CoA thiolase
   Coenzyme A + 4 H+ + O-Succinylbenzoyl-CoA <=> Succinyl-CoA + Benzoyl-CoA  (cytosol)

3. Succinyl:benzoate CoA transferase
   4 H+ + Succinyl-CoA + Benzoate <=> Succinate + Benzoyl-CoA  (cytosol)
   Genes: WP_084082837.1

4. Succinyl:4-hydroxybenzoate CoA transferase
   4-Hydroxybenzoate + Succinyl-CoA <=> Succinate + 4 hydroxybenoyl CoA  (cytosol)
   Genes: WP_084082837.1

5. 4-hydroxybenzoate--coenzyme A ligase, EC 6.2.1.27
   4-Hydroxybenzoate + ATP + Coenzyme A => AMP + Diphosphate + 4 hydroxybenoyl CoA  (cytosol)